AMP biosynthesis via de novo pathway in Methanospirillum stamsii

Class: Purine metabolism. Proteins placed by automatic annotation (unreviewed entries).

Sub-pathway: AMP from IMP
Step 1 of 2: adenylosuccinate synthase (EC 6.3.4.4). Genes: purA (DLD82_09590, A0A2V2ND13)
  IMP + L-aspartate + GTP = N(6)-(1,2-dicarboxyethyl)-AMP + GDP + phosphate + 2 H(+) [RHEA:15753]
Step 2 of 2: adenylosuccinate lyase (EC 4.3.2.2). Genes: DLD82_06960 (A0A2V2N8F8)
  (2S)-2-[5-amino-1-(5-phospho-beta-D-ribosyl)imidazole-4-carboxamido]succinate = 5-amino-1-(5-phospho-beta-D-ribosyl)imidazole-4-carboxamide + fumarate [RHEA:23920]
  N(6)-(1,2-dicarboxyethyl)-AMP = fumarate + AMP [RHEA:16853]
